244447 (GEMsforTrophicLevels): Transport reactions (part 14 of 19)
Organism: Cynoglossus semilaevis
3902 reactions and 691 genes.

reaction | equation | compartment | EC | gene rule | PMID
ASPHISCYSt: Transport of AspHisCys, Extracellular | H+ [extracellular] + Aspartyl-Histidyl-Cysteine [extracellular] <-> H+ [cytosol] + Aspartyl-Histidyl-Cysteine [cytosol] | several | - | slc15a1a or slc15a1b or slc15a2 | -
ASPHISPROt: Transport of AspHisPro, Extracellular | H+ [extracellular] + Aspartyl-Histidyl-Proline [extracellular] <-> H+ [cytosol] + Aspartyl-Histidyl-Proline [cytosol] | several | - | slc15a1a or slc15a1b or slc15a2 | -
ASPLYSGLUt: Transport of AspLysGlu, Extracellular | H+ [extracellular] + Aspartyl-Lysyl-Glutamate [extracellular] <-> H+ [cytosol] + Aspartyl-Lysyl-Glutamate [cytosol] | several | - | slc15a1a or slc15a1b or slc15a2 | -
ASPLYSHISt: Transport of AspLysHis, Extracellular | H+ [extracellular] + Aspartyl-Lysyl-Histidine [extracellular] <-> H+ [cytosol] + Aspartyl-Lysyl-Histidine [cytosol] | several | - | slc15a1a or slc15a1b or slc15a2 | -
ASPMETASPt: Transport of AspMetAsp, Extracellular | H+ [extracellular] + Aspartyl-Methionyl-Aspartate [extracellular] <-> H+ [cytosol] + Aspartyl-Methionyl-Aspartate [cytosol] | several | - | slc15a1a or slc15a1b or slc15a2 | -
ASPPROLYSt: Transport of AspProLys, Extracellular | H+ [extracellular] + Aspartyl-Prolyl-Lysine [extracellular] <-> H+ [cytosol] + Aspartyl-Prolyl-Lysine [cytosol] | several | - | slc15a1a or slc15a1b or slc15a2 | -
ASPVALASNt: Transport of AspValAsn, Extracellular | H+ [extracellular] + Aspartyl-Valyl-Asparagine [extracellular] <-> H+ [cytosol] + Aspartyl-Valyl-Asparagine [cytosol] | several | - | slc15a1a or slc15a1b or slc15a2 | -
CYSASNMETt: Transport of CysAsnMet, Extracellular | H+ [extracellular] + Cystyl-Asparaginyl-Methionine [extracellular] <-> H+ [cytosol] + Cystyl-Asparaginyl-Methionine [cytosol] | several | - | slc15a1a or slc15a1b or slc15a2 | -
CYSASPPHEt: Transport of CysAspPhe, Extracellular | H+ [extracellular] + Cystyl-Aspartyl-Phenylalanine [extracellular] <-> H+ [cytosol] + Cystyl-Aspartyl-Phenylalanine [cytosol] | several | - | slc15a1a or slc15a1b or slc15a2 | -
CYSCYSt: Transport of CysCys, Extracellular | H+ [extracellular] + Cystyl-Cysteine [extracellular] <-> H+ [cytosol] + Cystyl-Cysteine [cytosol] | several | - | slc15a1a or slc15a1b or slc15a2 | -
CYSGLNMETt: Transport of CysGlnMet, Extracellular | H+ [extracellular] + Cystyl-Glutaminyl-Methionine [extracellular] <-> H+ [cytosol] + Cystyl-Glutaminyl-Methionine [cytosol] | several | - | slc15a1a or slc15a1b or slc15a2 | -
CYSGLUHISt: Transport of CysGluHis, Extracellular | H+ [extracellular] + Cystyl-Glutamyl-Histidine [extracellular] <-> H+ [cytosol] + Cystyl-Glutamyl-Histidine [cytosol] | several | - | slc15a1a or slc15a1b or slc15a2 | -
CYSGLUTRPt: Transport of CysGluTrp, Extracellular | H+ [extracellular] + Cystyl-Glutamyl-Tryptophan [extracellular] <-> H+ [cytosol] + Cystyl-Glutamyl-Tryptophan [cytosol] | several | - | slc15a1a or slc15a1b or slc15a2 | -
CYSLEUTHRt: Transport of CysLeuThr, Extracellular | H+ [extracellular] + Cystyl-Leucyl-Threonine [extracellular] <-> H+ [cytosol] + Cystyl-Leucyl-Threonine [cytosol] | several | - | slc15a1a or slc15a1b or slc15a2 | -
CYSSERMETt: Transport of CysSerMet, Extracellular | H+ [extracellular] + Cystyl-Seryl-Methionine [extracellular] <-> H+ [cytosol] + Cystyl-Seryl-Methionine [cytosol] | several | - | slc15a1a or slc15a1b or slc15a2 | -
CYSTYRASNt: Transport of CystyrAsn, Extracellular | H+ [extracellular] + Cystyl-Tyrosyl-Asparagine [extracellular] <-> H+ [cytosol] + Cystyl-Tyrosyl-Asparagine [cytosol] | several | - | slc15a1a or slc15a1b or slc15a2 | -
GLNASNGLNt: Transport of GlnAsnGln, Extracellular | H+ [extracellular] + Glutaminyl-Asparaginyl-Glutamine [extracellular] <-> H+ [cytosol] + Glutaminyl-Asparaginyl-Glutamine [cytosol] | several | - | slc15a1a or slc15a1b or slc15a2 | -
GLNHISHISt: Transport of GlnHisHis, Extracellular | H+ [extracellular] + Glutaminyl-Histidyl-Histidine [extracellular] <-> H+ [cytosol] + Glutaminyl-Histidyl-Histidine [cytosol] | several | - | slc15a1a or slc15a1b or slc15a2 | -
GLNHISLYSt: Transport of GlnHisLys, Extracellular | H+ [extracellular] + Glutaminyl-Histidyl-Lysine [extracellular] <-> H+ [cytosol] + Glutaminyl-Histidyl-Lysine [cytosol] | several | - | slc15a1a or slc15a1b or slc15a2 | -
GLNLYSLYSt: Transport of GlnLysLys, Extracellular | H+ [extracellular] + Glutaminyl-Lysyl-Lysine [extracellular] <-> H+ [cytosol] + Glutaminyl-Lysyl-Lysine [cytosol] | several | - | slc15a1a or slc15a1b or slc15a2 | -
GLNLYSTRPt: Transport of GlnLysTrp, Extracellular | H+ [extracellular] + Glutaminyl-Lysyl-Tryptophan [extracellular] <-> H+ [cytosol] + Glutaminyl-Lysyl-Tryptophan [cytosol] | several | - | slc15a1a or slc15a1b or slc15a2 | -
GLNPROGLUt: Transport of GlnProGlu, Extracellular | H+ [extracellular] + Glutaminyl-Prolyl-Glutamate [extracellular] <-> H+ [cytosol] + Glutaminyl-Prolyl-Glutamate [cytosol] | several | - | slc15a1a or slc15a1b or slc15a2 | -
GLNTRPGLUt: Transport of GlnTrpGlu, Extracellular | H+ [extracellular] + Glutaminyl-Tryptophanyl-Glutamate [extracellular] <-> H+ [cytosol] + Glutaminyl-Tryptophanyl-Glutamate [cytosol] | several | - | slc15a1a or slc15a1b or slc15a2 | -
GLNTYRLEUt: Transport of GlntyrLeu, Extracellular | H+ [extracellular] + Glutaminyl-Tyrosyl-Leucine [extracellular] <-> H+ [cytosol] + Glutaminyl-Tyrosyl-Leucine [cytosol] | several | - | slc15a1a or slc15a1b or slc15a2 | -
GLUARGLEUt: Transport of GluArgLeu, Extracellular | H+ [extracellular] + Glutaminyl-Arginyl-Leucine [extracellular] <-> H+ [cytosol] + Glutaminyl-Arginyl-Leucine [cytosol] | several | - | slc15a1a or slc15a1b or slc15a2 | -
GLUASNLEUt: Transport of GluAsnLeu, Extracellular | H+ [extracellular] + Glutaminyl-Asparaginyl-Leucine [extracellular] <-> H+ [cytosol] + Glutaminyl-Asparaginyl-Leucine [cytosol] | several | - | slc15a1a or slc15a1b or slc15a2 | -
GLUGLUt: Transport of GluGlu, Extracellular | H+ [extracellular] + Glutamyl-Glutamate [extracellular] <-> H+ [cytosol] + Glutamyl-Glutamate [cytosol] | several | - | slc15a1a or slc15a1b or slc15a2 | -
GLUILELYSt: Transport of GluIleLys, Extracellular | H+ [extracellular] + Glutamyl-Isoleucyl-Lysine [extracellular] <-> H+ [cytosol] + Glutamyl-Isoleucyl-Lysine [cytosol] | several | - | slc15a1a or slc15a1b or slc15a2 | -
GLULEUt: Transport of GluLeu, Extracellular | H+ [extracellular] + Glutamyl-Leucine [extracellular] <-> H+ [cytosol] + Glutamyl-Leucine [cytosol] | several | - | slc15a1a or slc15a1b or slc15a2 | -
GLUMETt: Transport of GluMet, Extracellular | H+ [extracellular] + Glutamyl-Methionine [extracellular] <-> H+ [cytosol] + Glutamyl-Methionine [cytosol] | several | - | slc15a1a or slc15a1b or slc15a2 | -
GLUMETHISt: Transport of GluMetHis, Extracellular | H+ [extracellular] + Glutamyl-Methioninyl-Histidine [extracellular] <-> H+ [cytosol] + Glutamyl-Methioninyl-Histidine [cytosol] | several | - | slc15a1a or slc15a1b or slc15a2 | -
GLUTHRt: Transport of GluThr, Extracellular | H+ [extracellular] + Glutamyl-Threonine [extracellular] <-> H+ [cytosol] + Glutamyl-Threonine [cytosol] | several | - | slc15a1a or slc15a1b or slc15a2 | -
GLUTHRLYSt: Transport of GluThrLys, Extracellular | H+ [extracellular] + Glutamyl-Threonyl-Lysine [extracellular] <-> H+ [cytosol] + Glutamyl-Threonyl-Lysine [cytosol] | several | - | slc15a1a or slc15a1b or slc15a2 | -
GLUTRPALAt: Transport of GluTrpAla, Extracellular | H+ [extracellular] + Glutamyl-Tryptophanyl-Alanine [extracellular] <-> H+ [cytosol] + Glutamyl-Tryptophanyl-Alanine [cytosol] | several | - | slc15a1a or slc15a1b or slc15a2 | -
GLYHISASNt: Transport of GlyHisAsn, Extracellular | H+ [extracellular] + Glycyl-Histidyl-Asparagine [extracellular] <-> H+ [cytosol] + Glycyl-Histidyl-Asparagine [cytosol] | several | - | slc15a1a or slc15a1b or slc15a2 | -
GLYHISLYSt: Transport of GlyHisLys, Extracellular | H+ [extracellular] + Glycyl-Histidyl-Lysine [extracellular] <-> H+ [cytosol] + Glycyl-Histidyl-Lysine [cytosol] | several | - | slc15a1a or slc15a1b or slc15a2 | -
GLYLYSCYSt: Transport of GlyLysCys, Extracellular | H+ [extracellular] + Glycyl-Lysyl-Cysteine [extracellular] <-> H+ [cytosol] + Glycyl-Lysyl-Cysteine [cytosol] | several | - | slc15a1a or slc15a1b or slc15a2 | -
GLYLYSPHEt: Transport of GlyLysPhe, Extracellular | H+ [extracellular] + Glycyl-Lysyl-Phenylalanine [extracellular] <-> H+ [cytosol] + Glycyl-Lysyl-Phenylalanine [cytosol] | several | - | slc15a1a or slc15a1b or slc15a2 | -
GLYTYRLYSt: Transport of GlytyrLys, Extracellular | H+ [extracellular] + Glycyl-Tyrosyl-Lysine [extracellular] <-> H+ [cytosol] + Glycyl-Tyrosyl-Lysine [cytosol] | several | - | slc15a1a or slc15a1b or slc15a2 | -
GLYVALHISt: Transport of GlyValHis, Extracellular | H+ [extracellular] + Glycyl-Valyl-Histidine [extracellular] <-> H+ [cytosol] + Glycyl-Valyl-Histidine [cytosol] | several | - | slc15a1a or slc15a1b or slc15a2 | -
HISARGCYSt: Transport of HisArgCys, Extracellular | H+ [extracellular] + Histidyl-Arginyl-Cysteine [extracellular] <-> H+ [cytosol] + Histidyl-Arginyl-Cysteine [cytosol] | several | - | slc15a1a or slc15a1b or slc15a2 | -
HISARGSERt: Transport of HisArgSer, Extracellular | H+ [extracellular] + Histidyl-Arginyl-Serine [extracellular] <-> H+ [cytosol] + Histidyl-Arginyl-Serine [cytosol] | several | - | slc15a1a or slc15a1b or slc15a2 | -
HISASPt: Transport of HisAsp, Extracellular | H+ [extracellular] + Histidyl-Aspartate [extracellular] <-> H+ [cytosol] + Histidyl-Aspartate [cytosol] | several | - | slc15a1a or slc15a1b or slc15a2 | -
HISCYSCYSt: Transport of HisCysCys, Extracellular | H+ [extracellular] + Histidyl-Cystyl-Cysteine [extracellular] <-> H+ [cytosol] + Histidyl-Cystyl-Cysteine [cytosol] | several | - | slc15a1a or slc15a1b or slc15a2 | -
HISGLNALAt: Transport of HisGlnAla, Extracellular | H+ [extracellular] + Histidyl-Glutaminyl-Alanine [extracellular] <-> H+ [cytosol] + Histidyl-Glutaminyl-Alanine [cytosol] | several | - | slc15a1a or slc15a1b or slc15a2 | -
HISGLUt: Transport of HisGlu, Extracellular | H+ [extracellular] + Histidyl-Glutamate [extracellular] <-> H+ [cytosol] + Histidyl-Glutamate [cytosol] | several | - | slc15a1a or slc15a1b or slc15a2 | -
HISGLUGLNt: Transport of HisGluGln, Extracellular | H+ [extracellular] + Histidyl-Glutamyl-Glutamine [extracellular] <-> H+ [cytosol] + Histidyl-Glutamyl-Glutamine [cytosol] | several | - | slc15a1a or slc15a1b or slc15a2 | -
HISGLYLYSt: Transport of HisGlyLys, Extracellular | H+ [extracellular] + Histidyl-Lysyl-Lysine [extracellular] <-> H+ [cytosol] + Histidyl-Lysyl-Lysine [cytosol] | several | - | slc15a1a or slc15a1b or slc15a2 | -
HISHISLYSt: Transport of HisHisLys, Extracellular | H+ [extracellular] + Histidyl-Histidyl-Lysine [extracellular] <-> H+ [cytosol] + Histidyl-Histidyl-Lysine [cytosol] | several | - | slc15a1a or slc15a1b or slc15a2 | -
HISLYSALAt: Transport of HisLysAla, Extracellular | H+ [extracellular] + Histidyl-Lysyl-Alanine [extracellular] <-> H+ [cytosol] + Histidyl-Lysyl-Alanine [cytosol] | several | - | slc15a1a or slc15a1b or slc15a2 | -
HISLYSGLUt: Transport of HisLysGlu, Extracellular | H+ [extracellular] + Histidyl-Lysyl-Glutamate [extracellular] <-> H+ [cytosol] + Histidyl-Lysyl-Glutamate [cytosol] | several | - | slc15a1a or slc15a1b or slc15a2 | -
HISLYSILEt: Transport of HisLysIle, Extracellular | H+ [extracellular] + Histidyl-Lysyl-Isoleucine [extracellular] <-> H+ [cytosol] + Histidyl-Lysyl-Isoleucine [cytosol] | several | - | slc15a1a or slc15a1b or slc15a2 | -
HISLYSTHRt: Transport of HisLysThr, Extracellular | H+ [extracellular] + Histidyl-Lysyl-Threonine [extracellular] <-> H+ [cytosol] + Histidyl-Lysyl-Threonine [cytosol] | several | - | slc15a1a or slc15a1b or slc15a2 | -
HISLYSVALt: Transport of HisLysVal, Extracellular | H+ [extracellular] + Histidyl-Lysyl-Valine [extracellular] <-> H+ [cytosol] + Histidyl-Lysyl-Valine [cytosol] | several | - | slc15a1a or slc15a1b or slc15a2 | -
HISMETt: Transport of HisMet, Extracellular | H+ [extracellular] + Histidyl-Methionine [extracellular] <-> H+ [cytosol] + Histidyl-Methionine [cytosol] | several | - | slc15a1a or slc15a1b or slc15a2 | -
HISMETGLNt: Transport of HisMetGln, Extracellular | H+ [extracellular] + Histidyl-Methionyl-Glutamine [extracellular] <-> H+ [cytosol] + Histidyl-Methionyl-Glutamine [cytosol] | several | - | slc15a1a or slc15a1b or slc15a2 | -
HISPHEARGt: Transport of HisPheArg, Extracellular | H+ [extracellular] + Histidyl-Phenylalanyl-Arginine [extracellular] <-> H+ [cytosol] + Histidyl-Phenylalanyl-Arginine [cytosol] | several | - | slc15a1a or slc15a1b or slc15a2 | -
HISPROLYSt: Transport of HisProLys, Extracellular | H+ [extracellular] + Histidyl-Prolyl-Lysine [extracellular] <-> H+ [cytosol] + Histidyl-Prolyl-Lysine [cytosol] | several | - | slc15a1a or slc15a1b or slc15a2 | -
HISTRPHISt: Transport of HisTrpHis, Extracellular | H+ [extracellular] + Histidyl-Tryptophanyl-Histidine [extracellular] <-> H+ [cytosol] + Histidyl-Tryptophanyl-Histidine [cytosol] | several | - | slc15a1a or slc15a1b or slc15a2 | -
ILEARGILEt: Transport of IleArgIle, Extracellular | H+ [extracellular] + Isoleucyl-Arginyl-Isoleucine [extracellular] <-> H+ [cytosol] + Isoleucyl-Arginyl-Isoleucine [cytosol] | several | - | slc15a1a or slc15a1b or slc15a2 | -
ILEASNHISt: Transport of IleAsnHis, Extracellular | H+ [extracellular] + Isoleucyl-Asparaginyl-Histidine [extracellular] <-> H+ [cytosol] + Isoleucyl-Asparaginyl-Histidine [cytosol] | several | - | slc15a1a or slc15a1b or slc15a2 | -
ILEASPt: Transport of IleAsp, Extracellular | H+ [extracellular] + Isolecyl-Aspartate [extracellular] <-> H+ [cytosol] + Isolecyl-Aspartate [cytosol] | several | - | slc15a1a or slc15a1b or slc15a2 | -
ILEGLNGLUt: Transport of IleGlnGlu, Extracellular | H+ [extracellular] + Isolecyl-Glutaminyl-Glutamate [extracellular] <-> H+ [cytosol] + Isolecyl-Glutaminyl-Glutamate [cytosol] | several | - | slc15a1a or slc15a1b or slc15a2 | -
ILEGLYARGt: Transport of IleGlyArg, Extracellular | H+ [extracellular] + Isolecyl-Glycyl-Arginine [extracellular] <-> H+ [cytosol] + Isolecyl-Glycyl-Arginine [cytosol] | several | - | slc15a1a or slc15a1b or slc15a2 | -
ILEPROLYSt: Transport of IleProLys, Extracellular | H+ [extracellular] + Isolecyl-Prolyl-Lysine [extracellular] <-> H+ [cytosol] + Isolecyl-Prolyl-Lysine [cytosol] | several | - | slc15a1a or slc15a1b or slc15a2 | -
ILESERARGt: Transport of IleSerArg, Extracellular | H+ [extracellular] + Isolecyl-Seryl-Arginine [extracellular] <-> H+ [cytosol] + Isolecyl-Seryl-Arginine [cytosol] | several | - | slc15a1a or slc15a1b or slc15a2 | -
ILETRPTYRt: Transport of IleTrptyr, Extracellular | H+ [extracellular] + Isolecyl-Tryptophanyl-Tyrosine [extracellular] <-> H+ [cytosol] + Isolecyl-Tryptophanyl-Tyrosine [cytosol] | several | - | slc15a1a or slc15a1b or slc15a2 | -
LEUALAARGt: Transport of LeuAlaArg, Extracellular | H+ [extracellular] + Leucyl-Alanyl-Arginine [extracellular] <-> H+ [cytosol] + Leucyl-Alanyl-Arginine [cytosol] | several | - | slc15a1a or slc15a1b or slc15a2 | -
LEUASNASPt: Transport of LeuAsnAsp, Extracellular | H+ [extracellular] + Leucyl-Asparaginyl-Aspartate [extracellular] <-> H+ [cytosol] + Leucyl-Asparaginyl-Aspartate [cytosol] | several | - | slc15a1a or slc15a1b or slc15a2 | -
LEUASPLYSt: Transport of LeuAspLys, Extracellular | H+ [extracellular] + Leucyl-Aspartyl-Lysine [extracellular] <-> H+ [cytosol] + Leucyl-Aspartyl-Lysine [cytosol] | several | - | slc15a1a or slc15a1b or slc15a2 | -
LEULEUTRPt: Transport of LeuLeuTrp, Extracellular | H+ [extracellular] + Leucyl-Leucyl-Tryptophan [extracellular] <-> H+ [cytosol] + Leucyl-Leucyl-Tryptophan [cytosol] | several | - | slc15a1a or slc15a1b or slc15a2 | -
LEUPROt: Transport of LeuPro, Extracellular | H+ [extracellular] + Leucyl-Proline [extracellular] <-> H+ [cytosol] + Leucyl-Proline [cytosol] | several | - | slc15a1a or slc15a1b or slc15a2 | -
LEUPROARGt: Transport of LeuProArg, Extracellular | H+ [extracellular] + Leucyl-Prolyl-Arginine [extracellular] <-> H+ [cytosol] + Leucyl-Prolyl-Arginine [cytosol] | several | - | slc15a1a or slc15a1b or slc15a2 | -
LEUSERTRPt: Transport of LeuSerTrp, Extracellular | H+ [extracellular] + Leucyl-Seryl-Tryptophan [extracellular] <-> H+ [cytosol] + Leucyl-Seryl-Tryptophan [cytosol] | several | - | slc15a1a or slc15a1b or slc15a2 | -
LEUTRPt: Transport of LeuTrp, Extracellular | H+ [extracellular] + Leucyl-Tryptophan [extracellular] <-> H+ [cytosol] + Leucyl-Tryptophan [cytosol] | several | - | slc15a1a or slc15a1b or slc15a2 | -
LEUTRPARGt: Transport of LeuTrpArg, Extracellular | H+ [extracellular] + Leucyl-Tryptophanyl-Arginine [extracellular] <-> H+ [cytosol] + Leucyl-Tryptophanyl-Arginine [cytosol] | several | - | slc15a1a or slc15a1b or slc15a2 | -
LEUTYRTYRt: Transport of Leutyrtyr, Extracellular | H+ [extracellular] + Leucyl-Tyrosyl-Tyrosine [extracellular] <-> H+ [cytosol] + Leucyl-Tyrosyl-Tyrosine [cytosol] | several | - | slc15a1a or slc15a1b or slc15a2 | -
LEUVALt: Transport of LeuVal, Extracellular | H+ [extracellular] + Leucyl-Valine [extracellular] <-> H+ [cytosol] + Leucyl-Valine [cytosol] | several | - | slc15a1a or slc15a1b or slc15a2 | -
LYSARGLEUt: Transport of LysArgLeu, Extracellular | H+ [extracellular] + Lysyl-Arginyl-Leucine [extracellular] <-> H+ [cytosol] + Lysyl-Arginyl-Leucine [cytosol] | several | - | slc15a1a or slc15a1b or slc15a2 | -
LYSCYSHISt: Transport of LysCysHis, Extracellular | H+ [extracellular] + Lysyl-Cysteinyl-Histidine [extracellular] <-> H+ [cytosol] + Lysyl-Cysteinyl-Histidine [cytosol] | several | - | slc15a1a or slc15a1b or slc15a2 | -
LYSGLNPHEt: Transport of LysGlnPhe, Extracellular | H+ [extracellular] + Lysyl-Glutaminyl-Phenylalanine [extracellular] <-> H+ [cytosol] + Lysyl-Glutaminyl-Phenylalanine [cytosol] | several | - | slc15a1a or slc15a1b or slc15a2 | -
LYSGLUGLUt: Transport of LysGluGlu, Extracellular | H+ [extracellular] + Lysyl-Glutamyl-Glutamate [extracellular] <-> H+ [cytosol] + Lysyl-Glutamyl-Glutamate [cytosol] | several | - | slc15a1a or slc15a1b or slc15a2 | -
LYSLYSLYSt: Transport of LysLysLys, Extracellular | H+ [extracellular] + Lysyl-Lysyl-Lysine [extracellular] <-> H+ [cytosol] + Lysyl-Lysyl-Lysine [cytosol] | several | - | slc15a1a or slc15a1b or slc15a2 | -
LYSPHEILEt: Transport of LysPheIle, Extracellular | H+ [extracellular] + Lysyl-Phenylalanyl-Isoleucine [extracellular] <-> H+ [cytosol] + Lysyl-Phenylalanyl-Isoleucine [cytosol] | several | - | slc15a1a or slc15a1b or slc15a2 | -
LYSTRPARGt: Transport of LysTrpArg, Extracellular | H+ [extracellular] + Lysyl-Tryptophanyl-Arginine [extracellular] <-> H+ [cytosol] + Lysyl-Tryptophanyl-Arginine [cytosol] | several | - | slc15a1a or slc15a1b or slc15a2 | -
LYSTYRILEt: Transport of LystyrIle, Extracellular | H+ [extracellular] + Lysyl-Tyrosyl-Isoleucine [extracellular] <-> H+ [cytosol] + Lysyl-Tyrosyl-Isoleucine [cytosol] | several | - | slc15a1a or slc15a1b or slc15a2 | -
LYSVALPHEt: Transport of LysValPhe, Extracellular | H+ [extracellular] + Lysyl-Valyl-Phenylalanine [extracellular] <-> H+ [cytosol] + Lysyl-Valyl-Phenylalanine [cytosol] | several | - | slc15a1a or slc15a1b or slc15a2 | -
LYSVALTRPt: Transport of LysValTrp, Extracellular | H+ [extracellular] + Lysyl-Valyl-Tryptophan [extracellular] <-> H+ [cytosol] + Lysyl-Valyl-Tryptophan [cytosol] | several | - | slc15a1a or slc15a1b or slc15a2 | -
METARGLEUt: Transport of MetArgLeu, Extracellular | H+ [extracellular] + Methionyl-Arginyl-Leucine [extracellular] <-> H+ [cytosol] + Methionyl-Arginyl-Leucine [cytosol] | several | - | slc15a1a or slc15a1b or slc15a2 | -
METASNTYRt: Transport of MetAsntyr, Extracellular | H+ [extracellular] + Methionyl-Asparaginyl-Tyrosine [extracellular] <-> H+ [cytosol] + Methionyl-Asparaginyl-Tyrosine [cytosol] | several | - | slc15a1a or slc15a1b or slc15a2 | -
METGLNTYRt: Transport of MetGlntyr, Extracellular | H+ [extracellular] + Methionyl-Glutaminyl-Tyrosine [extracellular] <-> H+ [cytosol] + Methionyl-Glutaminyl-Tyrosine [cytosol] | several | - | slc15a1a or slc15a1b or slc15a2 | -
METGLYARGt: Transport of MetGlyArg, Extracellular | H+ [extracellular] + Methionyl-Glycyl-Arginine [extracellular] <-> H+ [cytosol] + Methionyl-Glycyl-Arginine [cytosol] | several | - | slc15a1a or slc15a1b or slc15a2 | -
METHISLYSt: Transport of MetHisLys, Extracellular | H+ [extracellular] + Methionyl-Histidyl-Lysine [extracellular] <-> H+ [cytosol] + Methionyl-Histidyl-Lysine [cytosol] | several | - | slc15a1a or slc15a1b or slc15a2 | -
METMETILEt: Transport of MetMetIle, Extracellular | H+ [extracellular] + Methionyl-Methionyl-Isoleucine [extracellular] <-> H+ [cytosol] + Methionyl-Methionyl-Isoleucine [cytosol] | several | - | slc15a1a or slc15a1b or slc15a2 | -
METPHEARGt: Transport of MetPheArg, Extracellular | H+ [extracellular] + Methionyl-Phenylalanyl-Arginine [extracellular] <-> H+ [cytosol] + Methionyl-Phenylalanyl-Arginine [cytosol] | several | - | slc15a1a or slc15a1b or slc15a2 | -
METTRPPHEt: Transport of MetTrpPhe, Extracellular | H+ [extracellular] + Methionyl-Tryptophanyl-Phenylalanine [extracellular] <-> H+ [cytosol] + Methionyl-Tryptophanyl-Phenylalanine [cytosol] | several | - | slc15a1a or slc15a1b or slc15a2 | -
PHEASNMETt: Transport of PheAsnMet, Extracellular | H+ [extracellular] + Phenylalanyl-Asparaginyl-Methionine [extracellular] <-> H+ [cytosol] + Phenylalanyl-Asparaginyl-Methionine [cytosol] | several | - | slc15a1a or slc15a1b or slc15a2 | -
PHEASPt: Transport of PheAsp, Extracellular | H+ [extracellular] + Phenylalanyl-Aspartate [extracellular] <-> H+ [cytosol] + Phenylalanyl-Aspartate [cytosol] | several | - | slc15a1a or slc15a1b or slc15a2 | -
PHEGLNPHEt: Transport of PheGlnPhe, Extracellular | H+ [extracellular] + Phenylalanyl-Glutaminyl-Phenylalanine [extracellular] <-> H+ [cytosol] + Phenylalanyl-Glutaminyl-Phenylalanine [cytosol] | several | - | slc15a1a or slc15a1b or slc15a2 | -
PHELEUt: Transport of PheLeu, Extracellular | H+ [extracellular] + Phenylalanyl-Leucine [extracellular] <-> H+ [cytosol] + Phenylalanyl-Leucine [cytosol] | several | - | slc15a1a or slc15a1b or slc15a2 | -
PHELEUASPt: Transport of PheLeuAsp, Extracellular | H+ [extracellular] + Phenylalanyl-Leucyl-Aspartate [extracellular] <-> H+ [cytosol] + Phenylalanyl-Leucyl-Aspartate [cytosol] | several | - | slc15a1a or slc15a1b or slc15a2 | -
PHELEUHISt: Transport of PheLeuHis, Extracellular | H+ [extracellular] + Phenylalanyl-Leucyl-Histidine [extracellular] <-> H+ [cytosol] + Phenylalanyl-Leucyl-Histidine [cytosol] | several | - | slc15a1a or slc15a1b or slc15a2 | -
PHELYSALAt: Transport of PheLysAla, Extracellular | H+ [extracellular] + Phenylalanyl-Lysyl-Alanine [extracellular] <-> H+ [cytosol] + Phenylalanyl-Lysyl-Alanine [cytosol] | several | - | slc15a1a or slc15a1b or slc15a2 | -
PHELYSPROt: Transport of PheLysPro, Extracellular | H+ [extracellular] + Phenylalanyl-Lysyl-Proline [extracellular] <-> H+ [cytosol] + Phenylalanyl-Lysyl-Proline [cytosol] | several | - | slc15a1a or slc15a1b or slc15a2 | -
PHEPHEt: Transport of PhePhe, Extracellular | H+ [extracellular] + Phenylalanyl-Phenylalanine [extracellular] <-> H+ [cytosol] + Phenylalanyl-Phenylalanine [cytosol] | several | - | slc15a1a or slc15a1b or slc15a2 | -
PHEPHEASNt: Transport of PhePheAsn, Extracellular | H+ [extracellular] + Phenylalanyl-Phenylalaninyl-Asparagine [extracellular] <-> H+ [cytosol] + Phenylalanyl-Phenylalaninyl-Asparagine [cytosol] | several | - | slc15a1a or slc15a1b or slc15a2 | -
PHEPHETHRt: Transport of PhePheThr, Extracellular | H+ [extracellular] + Phenylalanyl-Phenylalaninyl-Threonine [extracellular] <-> H+ [cytosol] + Phenylalanyl-Phenylalaninyl-Threonine [cytosol] | several | - | slc15a1a or slc15a1b or slc15a2 | -
PHEPROARGt: Transport of PheProArg, Extracellular | H+ [extracellular] + Phenylalanyl-Prolyl-Arginine [extracellular] <-> H+ [cytosol] + Phenylalanyl-Prolyl-Arginine [cytosol] | several | - | slc15a1a or slc15a1b or slc15a2 | -
PHESERTRPt: Transport of PheSerTrp, Extracellular | H+ [extracellular] + Phenylalanyl-Seryl-Tryptophan [extracellular] <-> H+ [cytosol] + Phenylalanyl-Seryl-Tryptophan [cytosol] | several | - | slc15a1a or slc15a1b or slc15a2 | -
PHETHRLYSt: Transport of PheThrLys, Extracellular | H+ [extracellular] + Phenylalanyl-Threonyl-Lysine [extracellular] <-> H+ [cytosol] + Phenylalanyl-Threonyl-Lysine [cytosol] | several | - | slc15a1a or slc15a1b or slc15a2 | -
PHETRPLEUt: Transport of PheTrpLeu, Extracellular | H+ [extracellular] + Phenylalanyl-Tryptophanyl-Leucine [extracellular] <-> H+ [cytosol] + Phenylalanyl-Tryptophanyl-Leucine [cytosol] | several | - | slc15a1a or slc15a1b or slc15a2 | -
PHETYRt: Transport of Phetyr, Extracellular | H+ [extracellular] + Phenylalanyl-Tyrosine [extracellular] <-> H+ [cytosol] + Phenylalanyl-Tyrosine [cytosol] | several | - | slc15a1a or slc15a1b or slc15a2 | -
PHETYRGLNt: Transport of PhetyrGln, Extracellular | H+ [extracellular] + Phenylalanyl-Tyrosinyl-Glutamine [extracellular] <-> H+ [cytosol] + Phenylalanyl-Tyrosinyl-Glutamine [cytosol] | several | - | slc15a1a or slc15a1b or slc15a2 | -
PHETYRLYSt: Transport of PhetyrLys, Extracellular | H+ [extracellular] + Phenylalanyl-Tyrosinyl-Lysine [extracellular] <-> H+ [cytosol] + Phenylalanyl-Tyrosinyl-Lysine [cytosol] | several | - | slc15a1a or slc15a1b or slc15a2 | -
PROARGASPt: Transport of ProArgAsp, Extracellular | H+ [extracellular] + Prolyl-Arginyl-Aspartate [extracellular] <-> H+ [cytosol] + Prolyl-Arginyl-Aspartate [cytosol] | several | - | slc15a1a or slc15a1b or slc15a2 | -
PROARGCYSt: Transport of ProArgCys, Extracellular | H+ [extracellular] + Prolyl-Arginyl-Cysteine [extracellular] <-> H+ [cytosol] + Prolyl-Arginyl-Cysteine [cytosol] | several | - | slc15a1a or slc15a1b or slc15a2 | -
PROASNCYSt: Transport of ProAsnCys, Extracellular | H+ [extracellular] + Prolyl-Asparaginyl-Cysteine [extracellular] <-> H+ [cytosol] + Prolyl-Asparaginyl-Cysteine [cytosol] | several | - | slc15a1a or slc15a1b or slc15a2 | -
PROCYSt: Transport of ProCys, Extracellular | H+ [extracellular] + Prolyl-Cysteine [extracellular] <-> H+ [cytosol] + Prolyl-Cysteine [cytosol] | several | - | slc15a1a or slc15a1b or slc15a2 | -
PROGLNPROt: Transport of ProGlnPro, Extracellular | H+ [extracellular] + Prolyl-Glutaminyl-Proline [extracellular] <-> H+ [cytosol] + Prolyl-Glutaminyl-Proline [cytosol] | several | - | slc15a1a or slc15a1b or slc15a2 | -
PROGLULYSt: Transport of ProGluLys, Extracellular | H+ [extracellular] + Prolyl-Glutamatsyl-Lysine [extracellular] <-> H+ [cytosol] + Prolyl-Glutamatsyl-Lysine [cytosol] | several | - | slc15a1a or slc15a1b or slc15a2 | -
PROHISt: Transport of ProHis, Extracellular | H+ [extracellular] + Prolyl-Histidine [extracellular] <-> H+ [cytosol] + Prolyl-Histidine [cytosol] | several | - | slc15a1a or slc15a1b or slc15a2 | -
PROHISTYRt: Transport of ProHistyr, Extracellular | H+ [extracellular] + Prolyl-Histidyl-Tyrosine [extracellular] <-> H+ [cytosol] + Prolyl-Histidyl-Tyrosine [cytosol] | several | - | slc15a1a or slc15a1b or slc15a2 | -
PROLEUARGt: Transport of ProLeuArg, Extracellular | H+ [extracellular] + Prolyl-Leucyl-Arginine [extracellular] <-> H+ [cytosol] + Prolyl-Leucyl-Arginine [cytosol] | several | - | slc15a1a or slc15a1b or slc15a2 | -
PROLYSPROt: Transport of ProLysPro, Extracellular | H+ [extracellular] + Prolyl-Lysyl-Proline [extracellular] <-> H+ [cytosol] + Prolyl-Lysyl-Proline [cytosol] | several | - | slc15a1a or slc15a1b or slc15a2 | -
PROPHEt: Transport of ProPhe, Extracellular | H+ [extracellular] + Prolyl-Phenylalanine [extracellular] <-> H+ [cytosol] + Prolyl-Phenylalanine [cytosol] | several | - | slc15a1a or slc15a1b or slc15a2 | -
PROPROARGt: Transport of ProProArg, Extracellular | H+ [extracellular] + Prolyl-Prolyl-Arginine [extracellular] <-> H+ [cytosol] + Prolyl-Prolyl-Arginine [cytosol] | several | - | slc15a1a or slc15a1b or slc15a2 | -
PROPROPROt: Transport of ProProPro, Extracellular | H+ [extracellular] + Prolyl-Prolyl-Proline [extracellular] <-> H+ [cytosol] + Prolyl-Prolyl-Proline [cytosol] | several | - | slc15a1a or slc15a1b or slc15a2 | -
PROTRPLYSt: Transport of ProTrpLys, Extracellular | H+ [extracellular] + Prolyl-Tryptophanyl-Lysine [extracellular] <-> H+ [cytosol] + Prolyl-Tryptophanyl-Lysine [cytosol] | several | - | slc15a1a or slc15a1b or slc15a2 | -
PROTRPTHRt: Transport of ProTrpThr, Extracellular | H+ [extracellular] + Prolyl-Tryptophanyl-Threonine [extracellular] <-> H+ [cytosol] + Prolyl-Tryptophanyl-Threonine [cytosol] | several | - | slc15a1a or slc15a1b or slc15a2 | -
PROVALGLNt: Transport of ProValGln, Extracellular | H+ [extracellular] + Prolyl-Valyl-Glutamine [extracellular] <-> H+ [cytosol] + Prolyl-Valyl-Glutamine [cytosol] | several | - | slc15a1a or slc15a1b or slc15a2 | -
SERARGALAt: Transport of SerArgAla, Extracellular | H+ [extracellular] + Seryl-Arginyl-Alanine [extracellular] <-> H+ [cytosol] + Seryl-Arginyl-Alanine [cytosol] | several | - | slc15a1a or slc15a1b or slc15a2 | -
SERARGTRPt: Transport of SerArgTrp, Extracellular | H+ [extracellular] + Seryl-Arginyl-Tryptophan [extracellular] <-> H+ [cytosol] + Seryl-Arginyl-Tryptophan [cytosol] | several | - | slc15a1a or slc15a1b or slc15a2 | -
SERCYSARGt: Transport of SerCysArg, Extracellular | H+ [extracellular] + Seryl-Cysteinyl-Arginine [extracellular] <-> H+ [cytosol] + Seryl-Cysteinyl-Arginine [cytosol] | several | - | slc15a1a or slc15a1b or slc15a2 | -
SERGLYGLUt: Transport of SerGlyGlu, Extracellular | H+ [extracellular] + Seryl-Glycyl-Glutamate [extracellular] <-> H+ [cytosol] + Seryl-Glycyl-Glutamate [cytosol] | several | - | slc15a1a or slc15a1b or slc15a2 | -
SERLYSHISt: Transport of SerLysHis, Extracellular | H+ [extracellular] + Seryl-Lysyl-Histidine [extracellular] <-> H+ [cytosol] + Seryl-Lysyl-Histidine [cytosol] | several | - | slc15a1a or slc15a1b or slc15a2 | -
SERPHELYSt: Transport of SerPheLys, Extracellular | H+ [extracellular] + Seryl-Phenylalanyl-Lysine [extracellular] <-> H+ [cytosol] + Seryl-Phenylalanyl-Lysine [cytosol] | several | - | slc15a1a or slc15a1b or slc15a2 | -
SERTRPHISt: Transport of SerTrpHis, Extracellular | H+ [extracellular] + Seryl-Tryptophanyl-Histidine [extracellular] <-> H+ [cytosol] + Seryl-Tryptophanyl-Histidine [cytosol] | several | - | slc15a1a or slc15a1b or slc15a2 | -
THRARGTYRt: Transport of ThrArgtyr, Extracellular | H+ [extracellular] + Threonyl-Arginyl-Tyrosine [extracellular] <-> H+ [cytosol] + Threonyl-Arginyl-Tyrosine [cytosol] | several | - | slc15a1a or slc15a1b or slc15a2 | -
THRASNTYRt: Transport of ThrAsntyr, Extracellular | H+ [extracellular] + Threonyl-Asparaginyl-Tyrosine [extracellular] <-> H+ [cytosol] + Threonyl-Asparaginyl-Tyrosine [cytosol] | several | - | slc15a1a or slc15a1b or slc15a2 | -
THRGLNGLUt: Transport of ThrGlnGlu, Extracellular | H+ [extracellular] + Threonyl-Glutaminyl-Glutamate [extracellular] <-> H+ [cytosol] + Threonyl-Glutaminyl-Glutamate [cytosol] | several | - | slc15a1a or slc15a1b or slc15a2 | -
THRGLNTYRt: Transport of ThrGlntyr, Extracellular | H+ [extracellular] + Threonyl-Glutaminyl-Tyrosine [extracellular] <-> H+ [cytosol] + Threonyl-Glutaminyl-Tyrosine [cytosol] | several | - | slc15a1a or slc15a1b or slc15a2 | -
THRHISHISt: Transport of ThrHisHis, Extracellular | H+ [extracellular] + Threonyl-Histidinyl-Histidine [extracellular] <-> H+ [cytosol] + Threonyl-Histidinyl-Histidine [cytosol] | several | - | slc15a1a or slc15a1b or slc15a2 | -
THRILEARGt: Transport of ThrIleArg, Extracellular | H+ [extracellular] + Threonyl-Isoleucyl-Arginine [extracellular] <-> H+ [cytosol] + Threonyl-Isoleucyl-Arginine [cytosol] | several | - | slc15a1a or slc15a1b or slc15a2 | -
THRMETARGt: Transport of ThrMetArg, Extracellular | H+ [extracellular] + Threonyl-Methionyl-Arginine [extracellular] <-> H+ [cytosol] + Threonyl-Methionyl-Arginine [cytosol] | several | - | slc15a1a or slc15a1b or slc15a2 | -
THRPHEARGt: Transport of ThrPheArg, Extracellular | H+ [extracellular] + Threonyl-Phenylalanyl-Arginine [extracellular] <-> H+ [cytosol] + Threonyl-Phenylalanyl-Arginine [cytosol] | several | - | slc15a1a or slc15a1b or slc15a2 | -
THRSERARGt: Transport of ThrSerArg, Extracellular | H+ [extracellular] + Threonyl-Seryl-Arginine [extracellular] <-> H+ [cytosol] + Threonyl-Seryl-Arginine [cytosol] | several | - | slc15a1a or slc15a1b or slc15a2 | -
THRTHRARGt: Transport of ThrThrArg, Extracellular | H+ [extracellular] + Threonyl-Threonyl-Arginine [extracellular] <-> H+ [cytosol] + Threonyl-Threonyl-Arginine [cytosol] | several | - | slc15a1a or slc15a1b or slc15a2 | -
THRTYRMETt: Transport of ThrtyrMet, Extracellular | H+ [extracellular] + Threonyl-Tyrosyl-Methionine [extracellular] <-> H+ [cytosol] + Threonyl-Tyrosyl-Methionine [cytosol] | several | - | slc15a1a or slc15a1b or slc15a2 | -
TRPALAPROt: Transport of TrpAlaPro, Extracellular | H+ [extracellular] + Tryptophanyl-Alanyl-Proline [extracellular] <-> H+ [cytosol] + Tryptophanyl-Alanyl-Proline [cytosol] | several | - | slc15a1a or slc15a1b or slc15a2 | -
TRPARGALAt: Transport of TrpArgAla, Extracellular | H+ [extracellular] + Tryptophanyl-Arginyl-Alanine [extracellular] <-> H+ [cytosol] + Tryptophanyl-Arginyl-Alanine [cytosol] | several | - | slc15a1a or slc15a1b or slc15a2 | -
TRPASPASPt: Transport of TrpAspAsp, Extracellular | H+ [extracellular] + Tryptophanyl-Aspartyl-Aspartate [extracellular] <-> H+ [cytosol] + Tryptophanyl-Aspartyl-Aspartate [cytosol] | several | - | slc15a1a or slc15a1b or slc15a2 | -
TRPGLNGLNt: Transport of TrpGlnGln, Extracellular | H+ [extracellular] + Tryptophanyl-Glutaminyl-Glutamine [extracellular] <-> H+ [cytosol] + Tryptophanyl-Glutaminyl-Glutamine [cytosol] | several | - | slc15a1a or slc15a1b or slc15a2 | -
TRPGLUGLYt: Transport of TrpGluGly, Extracellular | H+ [extracellular] + Tryptophanyl-Glutamyl-Glycine [extracellular] <-> H+ [cytosol] + Tryptophanyl-Glutamyl-Glycine [cytosol] | several | - | slc15a1a or slc15a1b or slc15a2 | -
TRPGLULEUt: Transport of TrpGluLeu, Extracellular | H+ [extracellular] + Tryptophanyl-Glutamyl-Leucine [extracellular] <-> H+ [cytosol] + Tryptophanyl-Glutamyl-Leucine [cytosol] | several | - | slc15a1a or slc15a1b or slc15a2 | -
TRPGLUPROt: Transport of TrpGluPro, Extracellular | H+ [extracellular] + Tryptophanyl-Glutamyl-Proline [extracellular] <-> H+ [cytosol] + Tryptophanyl-Glutamyl-Proline [cytosol] | several | - | slc15a1a or slc15a1b or slc15a2 | -
TRPGLUTYRt: Transport of TrpGlutyr, Extracellular | H+ [extracellular] + Tryptophanyl-Glutamyl-Tyrosine [extracellular] <-> H+ [cytosol] + Tryptophanyl-Glutamyl-Tyrosine [cytosol] | several | - | slc15a1a or slc15a1b or slc15a2 | -
TRPGLYLEUt: Transport of TrpGlyLeu, Extracellular | H+ [extracellular] + Tryptophanyl-Glycyl-Leucine [extracellular] <-> H+ [cytosol] + Tryptophanyl-Glycyl-Leucine [cytosol] | several | - | slc15a1a or slc15a1b or slc15a2 | -
TRPGLYPHEt: Transport of TrpGlyPhe, Extracellular | H+ [extracellular] + Tryptophanyl-Glycyl-Phenylalanine [extracellular] <-> H+ [cytosol] + Tryptophanyl-Glycyl-Phenylalanine [cytosol] | several | - | slc15a1a or slc15a1b or slc15a2 | -
TRPGLYVALt: Transport of TrpGlyVal, Extracellular | H+ [extracellular] + Tryptophanyl-Glycyl-Valine [extracellular] <-> H+ [cytosol] + Tryptophanyl-Glycyl-Valine [cytosol] | several | - | slc15a1a or slc15a1b or slc15a2 | -
TRPHISMETt: Transport of TrpHisMet, Extracellular | H+ [extracellular] + Tryptophanyl-Histidyl-Methionine [extracellular] <-> H+ [cytosol] + Tryptophanyl-Histidyl-Methionine [cytosol] | several | - | slc15a1a or slc15a1b or slc15a2 | -
TRPILELYSt: Transport of TrpIleLys, Extracellular | H+ [extracellular] + Tryptophanyl-Isoleucyl-Lysine [extracellular] <-> H+ [cytosol] + Tryptophanyl-Isoleucyl-Lysine [cytosol] | several | - | slc15a1a or slc15a1b or slc15a2 | -
TRPILETRPt: Transport of TrpIleTrp, Extracellular | H+ [extracellular] + Tryptophanyl-Isoleucyl-Tryptophan [extracellular] <-> H+ [cytosol] + Tryptophanyl-Isoleucyl-Tryptophan [cytosol] | several | - | slc15a1a or slc15a1b or slc15a2 | -
TRPLEUVALt: Transport of TrpLeuVal, Extracellular | H+ [extracellular] + Tryptophanyl-Leucyl-Valine [extracellular] <-> H+ [cytosol] + Tryptophanyl-Leucyl-Valine [cytosol] | several | - | slc15a1a or slc15a1b or slc15a2 | -
TRPLYSt: Transport of TrpLys, Extracellular | H+ [extracellular] + Tryptophanyl-Lysine [extracellular] <-> H+ [cytosol] + Tryptophanyl-Lysine [cytosol] | several | - | slc15a1a or slc15a1b or slc15a2 | -
TRPMETARGt: Transport of TrpMetArg, Extracellular | H+ [extracellular] + Tryptophanyl-Methionyl-Arginine [extracellular] <-> H+ [cytosol] + Tryptophanyl-Methionyl-Arginine [cytosol] | several | - | slc15a1a or slc15a1b or slc15a2 | -
TRPMETVALt: Transport of TrpMetVal, Extracellular | H+ [extracellular] + Tryptophanyl-Methionyl-Valine [extracellular] <-> H+ [cytosol] + Tryptophanyl-Methionyl-Valine [cytosol] | several | - | slc15a1a or slc15a1b or slc15a2 | -